Organism: Chlamydomonas reinhardtii
Source: MapMan bin assignment (PLAZA 5.0)

Genes assigned to this bin (1):
- CHLRE_04g227000v5 (uncharacterized protein)

MapMan bin: DNA damage response > mismatch repair (MMR) > MLH1-PMS1 heterodimer > component PMS1
Identifier: 14.7.2.2
Parent bin: DNA damage response > mismatch repair (MMR) > MLH1-PMS1 heterodimer
